EMBL GEMs Microbacterium esteraromaticum B Mb 05 01: Transport, Inner Membrane
Organism: Microbacterium esteraromaticum B Mb 05 01
80 reactions and 52 genes.
The model file names no subsystems; reactions are grouped by the subsystem or pathway that their identifiers have in BiGG, VMH, KEGG or MetaCyc, so a group may be only a fragment of its pathway.

1. 2-Acyl-sn-glycero-3-phosphatidate (n-C12:0) transporter via facilitated diffusion (periplasm) (2AGPA120tipp)
   2-dodecanoyl-sn-glycerol 3-phosphate [periplasm] => 2-dodecanoyl-sn-glycerol 3-phosphate [cytosol]

2. 2-Acyl-sn-glycero-3-phosphatidate (n-C14:0) transporter via facilitated diffusion (periplasm) (2AGPA140tipp)
   2-tetradecanoyl-sn-glycerol 3-phosphate [periplasm] => 2-tetradecanoyl-sn-glycerol 3-phosphate [cytosol]

3. 2-Acyl-sn-glycero-3-phosphatidate (n-C14:1) transporter via facilitated diffusion (periplasm) (2AGPA141tipp)
   2-tetradec-7-enoyl-sn-glycerol 3-phosphate [periplasm] => 2-tetradec-7-enoyl-sn-glycerol 3-phosphate [cytosol]

4. 2-Acyl-sn-glycero-3-phosphatidate (n-C16:0) transporter via facilitated diffusion (periplasm) (2AGPA160tipp)
   2-hexadecanoyl-sn-glycerol 3-phosphate [periplasm] => 2-hexadecanoyl-sn-glycerol 3-phosphate [cytosol]

5. 2-Acyl-sn-glycero-3-phosphatidate (n-C16:1) transporter via facilitated diffusion (periplasm) (2AGPA161tipp)
   2-hexadec-9-enoyl-sn-glycerol 3-phosphate [periplasm] => 2-hexadec-9-enoyl-sn-glycerol 3-phosphate [cytosol]

6. 2-Acyl-sn-glycero-3-phosphatidate (n-C18:0) transporter via facilitated diffusion (periplasm) (2AGPA180tipp)
   2-octadecanoyl-sn-glycerol 3-phosphate [periplasm] => 2-octadecanoyl-sn-glycerol 3-phosphate [cytosol]

7. 2-Acyl-sn-glycero-3-phosphatidate (n-C18:1) transporter via facilitated diffusion (periplasm) (2AGPA181tipp)
   2-octadec-11-enoyl-sn-glycerol 3-phosphate [periplasm] => 2-octadec-11-enoyl-sn-glycerol 3-phosphate [cytosol]

8. 2-Acyl-sn-glycero-3-phosphoethanolamine (n-C12:0) transporter via facilitated diffusion (periplasm) (2AGPE120tipp)
   2-Acyl-sn-glycero-3-phosphoethanolamine (n-C12:0) [periplasm] => 2-Acyl-sn-glycero-3-phosphoethanolamine (n-C12:0) [cytosol]

9. 2-Acyl-sn-glycero-3-phosphoethanolamine (n-C14:0) transporter via facilitated diffusion (periplasm) (2AGPE140tipp)
   2-Acyl-sn-glycero-3-phosphoethanolamine (n-C14:0) [periplasm] => 2-Acyl-sn-glycero-3-phosphoethanolamine (n-C14:0) [cytosol]

10. 2-Acyl-sn-glycero-3-phosphoethanolamine (n-C14:1) transporter via facilitated diffusion (periplasm) (2AGPE141tipp)
   2-Acyl-sn-glycero-3-phosphoethanolamine (n-C14:1) [periplasm] => 2-Acyl-sn-glycero-3-phosphoethanolamine (n-C14:1) [cytosol]

11. 2-Acyl-sn-glycero-3-phosphoethanolamine (n-C16:0) transporter via facilitated diffusion (periplasm) (2AGPE160tipp)
   2-Acyl-sn-glycero-3-phosphoethanolamine (n-C16:0) [periplasm] => 2-Acyl-sn-glycero-3-phosphoethanolamine (n-C16:0) [cytosol]

12. 2-Acyl-sn-glycero-3-phosphoethanolamine (n-C16:1) transporter via facilitated diffusion (periplasm) (2AGPE161tipp)
   2-Acyl-sn-glycero-3-phosphoethanolamine (n-C16:1) [periplasm] => 2-Acyl-sn-glycero-3-phosphoethanolamine (n-C16:1) [cytosol]

13. 2-Acyl-sn-glycero-3-phosphoethanolamine (n-C18:0) transporter via facilitated diffusion (periplasm) (2AGPE180tipp)
   2-Acyl-sn-glycero-3-phosphoethanolamine (n-C18:0) [periplasm] => 2-Acyl-sn-glycero-3-phosphoethanolamine (n-C18:0) [cytosol]

14. 2-Acyl-sn-glycero-3-phosphoethanolamine (n-C18:1) transporter via facilitated diffusion (periplasm) (2AGPE181tipp)
   2-Acyl-sn-glycero-3-phosphoethanolamine (n-C18:1) [periplasm] => 2-Acyl-sn-glycero-3-phosphoethanolamine (n-C18:1) [cytosol]

15. 4 hydroxyphenylacetate transport in via proton symport periplasm (4HOXPACt2pp)
   H+ [periplasm] + 4-Hydroxyphenylacetate [periplasm] => H+ [cytosol] + 4-Hydroxyphenylacetate [cytosol]
   Genes: WP_087132216.1

16. Acetoacetate transport via proton symport  (periplasm) (ACACt2pp)
   Acetoacetate [periplasm] + H+ [periplasm] <=> Acetoacetate [cytosol] + H+ [cytosol]
   Genes: WP_087131117.1

17. D-alanyl-D-alanine (DalaDala) transport via ABC system (periplasm) (ALAALAabcpp)
   ATP [cytosol] + H2O [cytosol] + D-Alanyl-D-alanine [periplasm] => ADP [cytosol] + D-Alanyl-D-alanine [cytosol] + H+ [cytosol] + Phosphate [cytosol]
   Genes: (WP_087129900.1 and WP_087129936.1 and WP_087130782.1 and WP_087130785.1 and WP_087131830.1) or (WP_087129907.1 and WP_087129935.1 and WP_087129936.1 and WP_087130781.1 and WP_087130782.1) or (WP_087129936.1 and WP_087130782.1 and WP_087130785.1 and WP_087131830.1 and WP_087131839.1)

18. Arsenite transporter via sodium antiport (periplasm) (ASO3t4pp)
   Arsenite [cytosol] + Sodium [periplasm] => Sodium [cytosol] + Arsenite [periplasm]
   Genes: WP_087132500.1

19. Butyrate transport via proton symport, reversible (periplasm) (BUTt2rpp)
   Butyrate (n-C4:0) [periplasm] + H+ [periplasm] <=> Butyrate (n-C4:0) [cytosol] + H+ [cytosol]
   Genes: WP_087131117.1

20. Cellobiose transport via PEPPyr PTS (CELBpts)
   Phosphoenolpyruvate [cytosol] + Cellobiose [extracellular space] => Pyruvate [cytosol] + 6pgg c [cytosol]

21. L-Cysteinylglycine (Cys-Gly) transport via ABC system (periplasm) (CGLYabcpp)
   ATP [cytosol] + H2O [cytosol] + Cys-Gly [periplasm] => ADP [cytosol] + Cys-Gly [cytosol] + H+ [cytosol] + Phosphate [cytosol]
   Genes: (WP_087129900.1 and WP_087129936.1 and WP_087130782.1 and WP_087130785.1 and WP_087131830.1) or (WP_087129936.1 and WP_087130782.1 and WP_087130785.1 and WP_087131830.1 and WP_087131839.1)

22. D-arabinose transport via proton antiport (periplasm) (DARBt3ipp)
   H+ [periplasm] + D Arabinose [cytosol] => H+ [cytosol] + D Arabinose [periplasm]
   Genes: WP_087132834.1 or WP_087132837.1

23. Iron (II) transport via ABC system (GTP) (periplasm) (FE2Gabcpp)
   GTP [cytosol] + H2O [cytosol] + Fe2+ [periplasm] => Fe2+ [cytosol] + GDP [cytosol] + H+ [cytosol] + Phosphate [cytosol]
   Genes: WP_087132537.1

24. Iron (III) transport via ABC system (GTP) (periplasm) (FE3Gabcpp)
   GTP [cytosol] + H2O [cytosol] + Fe3+ [periplasm] => Fe3+ [cytosol] + GDP [cytosol] + H+ [cytosol] + Phosphate [cytosol]
   Genes: WP_087132537.1

25. D-fructose transport via PEP:Pyr PTS (periplasm) (FRUptspp)
   Phosphoenolpyruvate [cytosol] + D-Fructose [periplasm] => D-Fructose 1-phosphate [cytosol] + Pyruvate [cytosol]

26. D-glucuronate transport via proton symport, reversible (periplasm) (GLCURt2rpp)
   D-Glucuronate [periplasm] + H+ [periplasm] <=> D-Glucuronate [cytosol] + H+ [cytosol]
   Genes: WP_087130074.1 or WP_087131039.1

27. 4-aminobutyrate/glutamate antiport (periplasm) (GLUABUTt7pp)
   4-Aminobutanoate [cytosol] + L-Glutamate [periplasm] <=> L-Glutamate [cytosol] + 4-Aminobutanoate [periplasm]
   Genes: WP_087132783.1

28. Glycerol transport via channel (periplasm) (GLYCtpp)
   Glycerol [cytosol] <=> Glycerol [periplasm]
   Genes: none (spontaneous)

29. H2O transport via diffusion (periplasm) (H2Otpp)
   H2O [periplasm] <=> H2O [cytosol]
   Genes: WP_087130741.1 (can also be spontaneous)

30. Hexanoate transport via proton symport, reversible (periplasm) (HEXt2rpp)
   H+ [periplasm] + Hexanoate (n-C6:0) [periplasm] <=> H+ [cytosol] + Hexanoate (n-C6:0) [cytosol]
   Genes: WP_087131117.1

31. L-isoleucine transport via ABC system (periplasm) (ILEabcpp)
   ATP [cytosol] + H2O [cytosol] + L-Isoleucine [periplasm] => ADP [cytosol] + H+ [cytosol] + L-Isoleucine [cytosol] + Phosphate [cytosol]
   Genes: WP_087130001.1 and WP_087130470.1 and WP_087130570.1 and WP_087130571.1 and WP_087130572.1

32. Lactose transport via proton aniport (periplasm) (LCTSt3ipp)
   Lactose [cytosol] + H+ [periplasm] => H+ [cytosol] + Lactose [periplasm]
   Genes: WP_087132834.1

33. L-leucine transport via ABC system (periplasm) (LEUabcpp)
   ATP [cytosol] + H2O [cytosol] + L-Leucine [periplasm] => ADP [cytosol] + H+ [cytosol] + L-Leucine [cytosol] + Phosphate [cytosol]
   Genes: (WP_087130001.1 and WP_087130470.1 and WP_087130570.1 and WP_087130571.1 and WP_087130572.1) or (WP_087130468.1 and WP_087130469.1 and WP_087130470.1 and WP_087130471.1 and WP_087131098.1)

34. Manganese (Mn+2) transport in via proton symport (periplasm) (MNt2pp)
   H+ [periplasm] + Mn2+ [periplasm] => H+ [cytosol] + Mn2+ [cytosol]
   Genes: WP_087132153.1 or (WP_087131257.1 and WP_087131260.1 and WP_087131263.1)

35. Phosphatidate transport via ABC system (n-C12:0, periplasm) (PA120abcpp)
   ATP [cytosol] + H2O [cytosol] + 1,2-didodecanoyl-sn-glycerol 3-phosphate [cytosol] => ADP [cytosol] + H+ [cytosol] + Phosphate [cytosol] + 1,2-didodecanoyl-sn-glycerol 3-phosphate [periplasm]
   Genes: WP_087130645.1 or WP_087132188.1

36. Phosphatidate transport via ABC system (n-C14:0, periplasm) (PA140abcpp)
   ATP [cytosol] + H2O [cytosol] + 1,2-ditetradecanoyl-sn-glycerol 3-phosphate [cytosol] => ADP [cytosol] + H+ [cytosol] + Phosphate [cytosol] + 1,2-ditetradecanoyl-sn-glycerol 3-phosphate [periplasm]
   Genes: WP_087130645.1 or WP_087132188.1

37. Phosphatidate transport via ABC system (n-C14:1, periplasm) (PA141abcpp)
   ATP [cytosol] + H2O [cytosol] + 1,2-ditetradec-7-enoyl-sn-glycerol 3-phosphate [cytosol] => ADP [cytosol] + H+ [cytosol] + Phosphate [cytosol] + 1,2-ditetradec-7-enoyl-sn-glycerol 3-phosphate [periplasm]
   Genes: WP_087130645.1 or WP_087132188.1

38. Phosphatidate transport via ABC system (n-C16:0, periplasm) (PA160abcpp)
   ATP [cytosol] + H2O [cytosol] + 1,2-dihexadecanoyl-sn-glycerol 3-phosphate [cytosol] => ADP [cytosol] + H+ [cytosol] + Phosphate [cytosol] + 1,2-dihexadecanoyl-sn-glycerol 3-phosphate [periplasm]
   Genes: WP_087130645.1 or WP_087132188.1

39. Phosphatidate transport via ABC system (n-C16:1, periplasm) (PA161abcpp)
   ATP [cytosol] + H2O [cytosol] + 1,2-dihexadec-9-enoyl-sn-glycerol 3-phosphate [cytosol] => ADP [cytosol] + H+ [cytosol] + Phosphate [cytosol] + 1,2-dihexadec-9-enoyl-sn-glycerol 3-phosphate [periplasm]
   Genes: WP_087130645.1 or WP_087132188.1

40. Phosphatidate transport via ABC system (n-C18:0, periplasm) (PA180abcpp)
   ATP [cytosol] + H2O [cytosol] + 1,2-dioctadecanoyl-sn-glycerol 3-phosphate [cytosol] => ADP [cytosol] + H+ [cytosol] + Phosphate [cytosol] + 1,2-dioctadecanoyl-sn-glycerol 3-phosphate [periplasm]
   Genes: WP_087130645.1 or WP_087132188.1

41. Phosphatidate transport via ABC system (n-C18:1, periplasm) (PA181abcpp)
   ATP [cytosol] + H2O [cytosol] + 1,2-dioctadec-11-enoyl-sn-glycerol 3-phosphate [cytosol] => ADP [cytosol] + H+ [cytosol] + Phosphate [cytosol] + 1,2-dioctadec-11-enoyl-sn-glycerol 3-phosphate [periplasm]
   Genes: WP_087130645.1 or WP_087132188.1

42. Phenylacetic acid transport via sodium symport MSF (PACt3)
   Sodium [periplasm] + Phenylacetic acid [periplasm] <=> Sodium [cytosol] + Phenylacetic acid [cytosol]

43. Phosphatidylethanolamine transport via ABC system (n-C12:0, periplasm) (PE120abcpp)
   ATP [cytosol] + H2O [cytosol] + Phosphatidylethanolamine (didodecanoyl, n-C12:0) [cytosol] => ADP [cytosol] + H+ [cytosol] + Phosphate [cytosol] + Phosphatidylethanolamine (didodecanoyl, n-C12:0) [periplasm]
   Genes: WP_087130645.1 or WP_087132188.1 or WP_087132503.1

44. Phosphatidylethanolamine transport via ABC system (n-C14:0, periplasm) (PE140abcpp)
   ATP [cytosol] + H2O [cytosol] + Phosphatidylethanolamine (ditetradecanoyl, n-C14:0) [cytosol] => ADP [cytosol] + H+ [cytosol] + Phosphate [cytosol] + Phosphatidylethanolamine (ditetradecanoyl, n-C14:0) [periplasm]
   Genes: WP_087130645.1 or WP_087132188.1

45. Phosphatidylethanolamine transport via ABC system (n-C14:1, periplasm) (PE141abcpp)
   ATP [cytosol] + H2O [cytosol] + Phosphatidylethanolamine (ditetradec-7-enoyl, n-C14:1) [cytosol] => ADP [cytosol] + H+ [cytosol] + Phosphate [cytosol] + Phosphatidylethanolamine (ditetradec-7-enoyl, n-C14:1) [periplasm]
   Genes: WP_087130645.1 or WP_087132188.1

46. Phosphatidylethanolamine transport via ABC system (n-C16:0, periplasm) (PE160abcpp)
   ATP [cytosol] + H2O [cytosol] + Phosphatidylethanolamine (dihexadecanoyl, n-C16:0) [cytosol] => ADP [cytosol] + H+ [cytosol] + Phosphate [cytosol] + Phosphatidylethanolamine (dihexadecanoyl, n-C16:0) [periplasm]
   Genes: WP_087130645.1 or WP_087132188.1 or WP_087132503.1

47. Phosphatidylethanolamine transport via ABC system (n-C16:1, periplasm) (PE161abcpp)
   ATP [cytosol] + H2O [cytosol] + Phosphatidylethanolamine (dihexadec-9enoyl, n-C16:1) [cytosol] => ADP [cytosol] + H+ [cytosol] + Phosphate [cytosol] + Phosphatidylethanolamine (dihexadec-9enoyl, n-C16:1) [periplasm]
   Genes: WP_087130645.1 or WP_087132188.1 or WP_087132503.1

48. Phosphatidylethanolamine transport via ABC system (n-C18:0, periplasm) (PE180abcpp)
   ATP [cytosol] + H2O [cytosol] + Phosphatidylethanolamine (dioctadecanoyl, n-C18:0) [cytosol] => ADP [cytosol] + H+ [cytosol] + Phosphate [cytosol] + Phosphatidylethanolamine (dioctadecanoyl, n-C18:0) [periplasm]
   Genes: WP_087130645.1 or WP_087132188.1 or WP_087132503.1

49. Phosphatidylethanolamine transport via ABC system (n-C18:1, periplasm) (PE181abcpp)
   ATP [cytosol] + H2O [cytosol] + Phosphatidylethanolamine (dioctadec-11-enoyl, n-C18:1) [cytosol] => ADP [cytosol] + H+ [cytosol] + Phosphate [cytosol] + Phosphatidylethanolamine (dioctadec-11-enoyl, n-C18:1) [periplasm]
   Genes: WP_087130645.1 or WP_087132188.1 or WP_087132503.1

50. Phosphatidylglycerol transport via ABC system (n-C12:0, periplasm) (PG120abcpp)
   ATP [cytosol] + H2O [cytosol] + Phosphatidylglycerol (didodecanoyl, n-C12:0) [cytosol] => ADP [cytosol] + H+ [cytosol] + Phosphate [cytosol] + Phosphatidylglycerol (didodecanoyl, n-C12:0) [periplasm]
   Genes: WP_087130645.1 or WP_087132188.1

51. Phosphatidylglycerol transport via ABC system (n-C14:0, periplasm) (PG140abcpp)
   ATP [cytosol] + H2O [cytosol] + Phosphatidylglycerol (ditetradecanoyl, n-C14:0) [cytosol] => ADP [cytosol] + H+ [cytosol] + Phosphate [cytosol] + Phosphatidylglycerol (ditetradecanoyl, n-C14:0) [periplasm]
   Genes: WP_087130645.1 or WP_087132188.1

52. Phosphatidylglycerol transport via ABC system (n-C14:1, periplasm) (PG141abcpp)
   ATP [cytosol] + H2O [cytosol] + Phosphatidylglycerol (ditetradec-7-enoyl, n-C14:1) [cytosol] => ADP [cytosol] + H+ [cytosol] + Phosphate [cytosol] + Phosphatidylglycerol (ditetradec-7-enoyl, n-C14:1) [periplasm]
   Genes: WP_087130645.1 or WP_087132188.1

53. Phosphatidylglycerol transport via ABC system (n-C16:0, periplasm) (PG160abcpp)
   ATP [cytosol] + H2O [cytosol] + Phosphatidylglycerol (dihexadecanoyl, n-C16:0) [cytosol] => ADP [cytosol] + H+ [cytosol] + Phosphate [cytosol] + Phosphatidylglycerol (dihexadecanoyl, n-C16:0) [periplasm]
   Genes: WP_087130645.1 or WP_087132188.1

54. Phosphatidylglycerol transport via ABC system (n-C16:1, periplasm) (PG161abcpp)
   ATP [cytosol] + H2O [cytosol] + Phosphatidylglycerol (dihexadec-9-enoyl, n-C16:1) [cytosol] => ADP [cytosol] + H+ [cytosol] + Phosphate [cytosol] + Phosphatidylglycerol (dihexadec-9-enoyl, n-C16:1) [periplasm]
   Genes: WP_087130645.1 or WP_087132188.1

55. Phosphatidylglycerol transport via ABC system (n-C18:0, periplasm) (PG180abcpp)
   ATP [cytosol] + H2O [cytosol] + Phosphatidylglycerol (dioctadecanoyl, n-C18:0) [cytosol] => ADP [cytosol] + H+ [cytosol] + Phosphate [cytosol] + Phosphatidylglycerol (dioctadecanoyl, n-C18:0) [periplasm]
   Genes: WP_087130645.1 or WP_087132188.1

56. Phosphatidylglycerophosphate transport via ABC system (n-C16:0, periplasm) (PGP160abcpp)
   ATP [cytosol] + H2O [cytosol] + Phosphatidylglycerophosphate (dihexadecanoyl, n-C16:0) [cytosol] => ADP [cytosol] + H+ [cytosol] + Phosphate [cytosol] + Phosphatidylglycerophosphate (dihexadecanoyl, n-C16:0) [periplasm]
   Genes: WP_087130645.1 or WP_087132188.1 or WP_087132503.1

57. Protoheme transport via ABC system (periplasm) (PHEMEabcpp), EC 3.6.3.41
   ATP [cytosol] + H2O [cytosol] + Protoheme [cytosol] => ADP [cytosol] + H+ [cytosol] + Phosphate [cytosol] + Protoheme [periplasm]

58. L-proline transport via ABC system (periplasm) (PROabcpp)
   ATP [cytosol] + H2O [cytosol] + L-Proline [periplasm] => ADP [cytosol] + H+ [cytosol] + Phosphate [cytosol] + L-Proline [cytosol]
   Genes: WP_087130468.1 and WP_087130469.1 and WP_087130470.1 and WP_087130471.1 and WP_087131098.1

59. L-Prolinylglycine (Pro-Gly) transport via ABC system (periplasm) (PROGLYabcpp)
   ATP [cytosol] + H2O [cytosol] + L-Prolinylglycine [periplasm] => ADP [cytosol] + H+ [cytosol] + Phosphate [cytosol] + L-Prolinylglycine [cytosol]
   Genes: (WP_087129900.1 and WP_087129936.1 and WP_087130782.1 and WP_087130785.1 and WP_087131830.1) or (WP_087129936.1 and WP_087130782.1 and WP_087130785.1 and WP_087131830.1 and WP_087131839.1)

60. D-ribose transport via ABC system (periplasm) (RIBabcpp), EC 3.6.3.17
   ATP [cytosol] + H2O [cytosol] + D-Ribose [periplasm] => ADP [cytosol] + H+ [cytosol] + Phosphate [cytosol] + D-Ribose [cytosol]
   Genes: WP_087131380.1 and WP_087132217.1 and WP_087132239.1 and WP_087133055.1

61. Salmochelin S4 transport via ABC system periplasm (SALCHS4abcpp)
   ATP [cytosol] + H2O [cytosol] + Salmochelin-S4 [cytosol] => ADP [cytosol] + H+ [cytosol] + Phosphate [cytosol] + Salmochelin-S4 [periplasm]
   Genes: WP_087133161.1

62. L-serine reversible transport via proton symport (periplasm) (SERt2rpp)
   H+ [periplasm] + L-Serine [periplasm] <=> H+ [cytosol] + L-Serine [cytosol]

63. Shikimate transport in via proton symport (periplasm) (SKMt2pp)
   H+ [periplasm] + Shikimate [periplasm] => H+ [cytosol] + Shikimate [cytosol]
   Genes: WP_087130528.1

64. Thymidine transport in via proton symport (periplasm) (THMDt2pp)
   H+ [periplasm] + Thymidine [periplasm] <=> H+ [cytosol] + Thymidine [cytosol]

65. Uracil transport in via proton symport (periplasm) (URAt2pp)
   H+ [periplasm] + Uracil [periplasm] => H+ [cytosol] + Uracil [cytosol]
   Genes: WP_087132814.1

66. L-valine transport via ABC system (periplasm) (VALabcpp)
   ATP [cytosol] + H2O [cytosol] + L-Valine [periplasm] => ADP [cytosol] + H+ [cytosol] + Phosphate [cytosol] + L-Valine [cytosol]
   Genes: WP_087130001.1 and WP_087130470.1 and WP_087130570.1 and WP_087130571.1 and WP_087130572.1

67. L-arabinose transport via proton symport (periplasm) (ARBt2rpp)
   L-Arabinose [periplasm] + H+ [periplasm] <=> L-Arabinose [cytosol] + H+ [cytosol]

68. L-arabinose transport via proton antiport (periplasm) (ARBt3ipp)
   L-Arabinose [cytosol] + H+ [periplasm] => H+ [cytosol] + L-Arabinose [periplasm]
   Genes: WP_087132834.1

69. L-arginine transport via ABC system (periplasm) (ARGabcpp), EC 3.6.3.21
   ATP [cytosol] + H2O [cytosol] + L-Arginine [periplasm] => ADP [cytosol] + L-Arginine [cytosol] + H+ [cytosol] + Phosphate [cytosol]
   Genes: WP_087131155.1 and WP_087132789.1

70. L-arginine transport out via proton antiport (cytoplasm to periplasm) (ARGt3pp)
   L-Arginine [cytosol] + H+ [periplasm] => H+ [cytosol] + L-Arginine [periplasm]
   Genes: WP_087130440.1

71. Arsenate reversible transport via symport (periplasm) (ASO4rt2rpp)
   H+ [periplasm] + Arsenate [periplasm] <=> Arsenate [cytosol] + H+ [cytosol]

72. Arsenate transporter via sodium antiport (periplasm) (ASO4t4pp)
   Arsenate [cytosol] + Sodium [periplasm] => Sodium [cytosol] + Arsenate [periplasm]
   Genes: WP_087132500.1

73. Glutathione export via ABC system (cytoplasm to periplasm) (GTHRDabc2pp)
   ATP [cytosol] + Reduced glutathione [cytosol] + H2O [cytosol] => ADP [cytosol] + H+ [cytosol] + Phosphate [cytosol] + Reduced glutathione [periplasm]
   Genes: WP_087132188.1

74. Reduced glutathione via ABC system (periplasm) (GTHRDabcpp)
   ATP [cytosol] + H2O [cytosol] + Reduced glutathione [periplasm] => ADP [cytosol] + Reduced glutathione [cytosol] + H+ [cytosol] + Phosphate [cytosol]
   Genes: (WP_087129933.1 and WP_087130653.1 and WP_087130654.1 and WP_087130655.1) or (WP_087130653.1 and WP_087130654.1 and WP_087130655.1 and WP_087130656.1)

75. L-lysine transport via ABC system (periplasm) (LYSabcpp), EC 3.6.3.21
   ATP [cytosol] + H2O [cytosol] + L-Lysine [periplasm] => ADP [cytosol] + H+ [cytosol] + L-Lysine [cytosol] + Phosphate [cytosol]
   Genes: WP_087131155.1 and WP_087132789.1

76. L-lysine transport out via proton antiport (cytoplasm to periplasm) (LYSt3pp)
   L-Lysine [cytosol] + H+ [periplasm] => H+ [cytosol] + L-Lysine [periplasm]
   Genes: WP_087130440.1

77. Melibiose transport in via symport (periplasm) (MELIBt2pp)
   H+ [periplasm] + Melibiose [periplasm] => H+ [cytosol] + Melibiose [cytosol]
   Genes: WP_087130474.1

78. Melibiose transport in via antiport (periplasm) (MELIBt3ipp)
   Melibiose [cytosol] + H+ [periplasm] => H+ [cytosol] + Melibiose [periplasm]
   Genes: WP_087132834.1

79. L-threonine transport via ABC system (periplasm) (THRabcpp)
   ATP [cytosol] + H2O [cytosol] + L-Threonine [periplasm] => ADP [cytosol] + H+ [cytosol] + Phosphate [cytosol] + L-Threonine [cytosol]
   Genes: WP_087130001.1 and WP_087130470.1 and WP_087130570.1 and WP_087130571.1 and WP_087130572.1

80. L-threonine efflux transport via proton antiport (periplasm) (THRt2pp)
   L-Threonine [cytosol] + H+ [periplasm] => H+ [cytosol] + L-Threonine [periplasm]
   Genes: WP_087129673.1

Genes: WP_087132216.1, WP_087131117.1, WP_087129900.1, WP_087129936.1, WP_087130782.1, WP_087130785.1, WP_087131830.1, WP_087129907.1, WP_087129935.1, WP_087130781.1, WP_087131839.1, WP_087132834.1, WP_087131155.1, WP_087132789.1, WP_087130440.1, WP_087132500.1, WP_087132837.1, WP_087132537.1, WP_087130074.1, WP_087131039.1, WP_087132783.1, WP_087132188.1, WP_087129933.1, WP_087130653.1, WP_087130654.1, WP_087130655.1, WP_087130656.1, WP_087130741.1, WP_087130001.1, WP_087130470.1, WP_087130570.1, WP_087130571.1, WP_087130572.1, WP_087130468.1, WP_087130469.1, WP_087130471.1, WP_087131098.1, WP_087130474.1, WP_087132153.1, WP_087131257.1, WP_087131260.1, WP_087131263.1, WP_087130645.1, WP_087132503.1, WP_087131380.1, WP_087132217.1, WP_087132239.1, WP_087133055.1, WP_087133161.1, WP_087130528.1, WP_087129673.1, WP_087132814.1